Organism: Mimulus guttatus
Source: PlantRegMap
Method: promoter motif matches that lie in conserved elements or pass the FunTFBS conservation filter

Targets with a functional binding site (FunTFBS) (5):
Migut.G00433, Migut.G00994, Migut.H01946, Migut.L01009, Migut.O00095

Targets with a motif in a conserved element (16):
Migut.D02212, Migut.D00222, Migut.K01505, Migut.H00172, Migut.B01574, Migut.E01311, Migut.C00733, Migut.E01035, Migut.K00339, Migut.G01075, Migut.B01228, Migut.M00140, Migut.L01954, Migut.H00447, Migut.E00707, Migut.N01302

Regulon: Migut.E00083 targets
